Cell wall organisation > hemicellulose > arabinogalactan > modification
Eucalyptus grandis, MapMan bin assignment (PLAZA 5.0)

Identifier: 21.2.5.2
Parent bin: Cell wall organisation > hemicellulose > arabinogalactan
Child terms with annotated genes: Cell wall organisation > hemicellulose > arabinogalactan > modification > beta-1,3-galactosidase (GH43) (2)

Cell wall organisation > hemicellulose > arabinogalactan > modification > beta-1,3-galactosidase (GH43) (2):
- LOC104418439 (uncharacterized LOC104418439)
- LOC104414023 (uncharacterized LOC104414023)
